Inositol phosphate metabolism - Duganella dendranthematis
KEGG pathway dug00562
Organism: Duganella dendranthematis (Prokaryotes > Bacteria > Betaproteobacteria > Duganella)
Projected from a reference pathway through KEGG orthologs, so not all of it need apply to this organism.
Class: Metabolism > Carbohydrate metabolism

[Reactions]
* 1D-myo-Inositol 3-phosphate => myo-Inositol. 1D-myo-Inositol 3-phosphate + H2O <=> myo-Inositol + Orthophosphate (R01187, EC 3.1.3.25). Catalysed by myo-inositol-1(or 4)-monophosphatase: HH213_11000, HH213_20850, HH213_20985.
* 1-Phosphatidyl-D-myo-inositol => Inositol 1-phosphate. 1-Phosphatidyl-D-myo-inositol + H2O <=> Inositol 1-phosphate + 1,2-Diacyl-sn-glycerol (R03332, EC 3.1.4.3). Catalysed by phospholipase C: HH213_21690.
* Inositol 1-phosphate => myo-Inositol. Inositol 1-phosphate + H2O <=> myo-Inositol + Orthophosphate (R01185, EC 3.1.3.25). Catalysed by myo-inositol-1(or 4)-monophosphatase: HH213_11000, HH213_20850, HH213_20985.
* 3-Oxopropanoate => Acetyl-CoA. 3-Oxopropanoate + CoA + NAD+ <=> Acetyl-CoA + CO2 + NADH + H+ (R00705, EC 1.2.1.18, 1.2.1.27). Catalysed by malonate-semialdehyde dehydrogenase (acetylating) / methylmalonate-semialdehyde dehydrogenase: HH213_16800.
* 3-Oxopropanoate => Acetyl-CoA. 3-Oxopropanoate + CoA + NADP+ <=> Acetyl-CoA + CO2 + NADPH + H+ (R00706, EC 1.2.1.18). Catalysed by malonate-semialdehyde dehydrogenase (acetylating) / methylmalonate-semialdehyde dehydrogenase: HH213_16800.
* Glycerone phosphate => D-Glyceraldehyde 3-phosphate. D-Glyceraldehyde 3-phosphate <=> Glycerone phosphate (R01015, EC 5.3.1.1). Catalysed by triosephosphate isomerase (TIM): HH213_01580.
* myo-Inositol 4-phosphate => myo-Inositol. myo-Inositol 4-phosphate + H2O <=> myo-Inositol + Orthophosphate (R01186, EC 3.1.3.25). Catalysed by myo-inositol-1(or 4)-monophosphatase: HH213_11000, HH213_20850, HH213_20985.
